Organism: Adhaeribacter radiodurans. Proteins placed by automatic annotation (unreviewed entries).

Member: ribonucleoside-diphosphate reductase (EC 1.17.4.1). Genes: HUW48_23595 (A0A7L7LEK8)
  a 2'-deoxyribonucleoside 5'-diphosphate + [thioredoxin]-disulfide + H2O = a ribonucleoside 5'-diphosphate + [thioredoxin]-dithiol [RHEA:23252]
Other members. Genes: HUW48_23600 (A0A7L7LDD0)

Pathway: DNA replication (genetic information processing) in Adhaeribacter radiodurans.
